Organism: Anacardium occidentale
Source: CashewCyc enzyme list, placed on PMN pathways by enzyme name (computationally predicted pathway/genome database)

Steps:
1. trans-zeatin riboside + H2O + FAD + H+ => adenosine + 3-methyl-4-trans-hydroxy-2-butenal + FADH2 (EC 1.5.99)
   no enzyme is linked to this step in the database
2. cis-zeatin + H2O + FAD + H+ => 3-methyl-4-cis-hydroxy-2-butenal + adenine + FADH2 (EC 1.5.99)
   no enzyme is linked to this step in the database
3. trans-zeatin + H2O + FAD + H+ => adenine + 3-methyl-4-trans-hydroxy-2-butenal + FADH2 (EC 1.5.99)
   enzyme: trans-zeatin:FAD oxidoreductase, encoded by Anaoc.0019s0578, Anaoc.0019s0577, Anaoc.0013s0775, Anaoc.0013s0776
4. isopentenyl adenosine + H2O + FAD + H+ => adenosine + 3-methylbut-2-enal + FADH2 (EC 1.5.99)
   no enzyme is linked to this step in the database
5. N6-dimethylallyladenine + FAD + H2O + H+ => 3-methylbut-2-enal + adenine + FADH2 (EC 1.5.99)
   enzyme: isopentenyladenine:FAD oxidoreductase, encoded by Anaoc.1163s0002, Anaoc.0002s0862, Anaoc.0003s0120, Anaoc.0019s0578, Anaoc.0018s0558, Anaoc.0019s0577, Anaoc.0013s0775, Anaoc.0013s0776

Genes (8): Anaoc.0019s0578, Anaoc.0019s0577, Anaoc.0013s0775, Anaoc.0013s0776, Anaoc.1163s0002, Anaoc.0002s0862, Anaoc.0003s0120, Anaoc.0018s0558

Pathway name: cytokinins degradation

Identifier: PWY-2841
Synonyms: Cytokinins oxidation
Pathway class: Cytokinin Degradation; Metabolic Clusters
Evidence in the reference record: author statement, experimental
References: PMID 11154345, 12721786

Summary (from the reference record of this pathway):
Cytokinins, which are N6-substituted purine derivatives, are a class of plant hormones that plays important physiological roles in plants, from promotion of cell division, to release of lateral buds from apical dominance or delay of senescence. Cytokinin homeostasis is regulated by the rate of biosynthesis, import, conjugation (mainly in the form of glycosides) and degradation. Cytokinins are irreversibly degraded by cytokinin oxidases which catalyse cleavage of the N6-isopentenyl-side chain resulting in formation of adenine-type compounds. Cytokinins isopentenyladenine, zeatins and their ribosides are cleaved in a single enzymatic step by oxidative side chain cleavage. This activity has been recorded in many plants and is thought to plant a key role in controlling cytokinin levels in plants.
